EIF5A hypusination in Plasmodium yoelii 17X

Class: Protein modification. Proteins placed by automatic annotation (unreviewed entries).

Member: deoxyhypusine monooxygenase (EC 1.14.99.29). Genes: YYC_01168 (V7PP83)
  [eIF5A protein]-deoxyhypusine + AH2 + O2 = [eIF5A protein]-hypusine + A + H2O [RHEA:14101]
